ecModel (Yeast-Species-GEMs, ec_Naumovozyma_castellii_GEM): genome-scale metabolic model of Naumovozyma castellii
ecModel of _Naumovozyma_castellii_GEM

The model has 6156 reactions, 2993 metabolites and 961 genes. Metabolites by compartment: cytoplasm 1119, mitochondrion 285, endoplasmic reticulum membrane 259, extracellular 252, lipid particle 170, mitochondrial membrane 145, endoplasmic reticulum 140, peroxisome 127, cell envelope 121, Golgi membrane 87, nucleus 86, vacuolar membrane 86, Golgi 61, vacuole 55.

Subsystems (reactions, genes):
- Reactions with no subsystem: 3295, 569
- Glycerophospholipid metabolism: 809, 38
- Biosynthesis of secondary metabolites: 789, 267
- Exchange and demand reactions: 486, 0
- Glycerolipid metabolism: 475, 28
- Biosynthesis of antibiotics: 382, 200
- Phosphatidylinositol signaling system: 214, 18
- Biosynthesis of amino acids: 207, 111
- Inositol phosphate metabolism: 185, 18
- Carbon metabolism: 154, 90
- Fatty acid metabolism: 132, 19
- Steroid biosynthesis: 132, 24
- Fatty acid degradation: 117, 18
- Peroxisome: 117, 21
- Purine metabolism: 113, 51
- 2-Oxocarboxylic acid metabolism: 98, 36
- Gluconeogenesis: 90, 54
- Glycolysis: 90, 54
- Pyrimidine metabolism: 88, 31
- Terpenoid backbone biosynthesis: 84, 14
- Biosynthesis of unsaturated fatty acids: 83, 9
- Cysteine and methionine metabolism: 73, 35
- Valine, leucine and isoleucine degradation: 59, 19
- Glycine, serine and threonine metabolism: 59, 35
- Pyruvate metabolism: 58, 42
- Fatty acid biosynthesis: 55, 10
- Citrate cycle (TCA cycle): 52, 33
- Phenylalanine, tyrosine and tryptophan biosynthesis: 51, 18
- Tyrosine metabolism: 50, 18
- Glyoxylate and dicarboxylate metabolism: 46, 27
- Glutathione metabolism: 46, 26
- Fatty acid elongation: 45, 6
- One carbon pool by folate: 40, 20
- Aminoacyl-tRNA biosynthesis: 38, 38
- Alanine, aspartate and glutamate metabolism: 37, 24
- Arginine biosynthesis: 36, 16
- Phenylalanine metabolism: 36, 13
- Tryptophan metabolism: 35, 17
- Amino sugar and nucleotide sugar metabolism: 35, 20
- Valine, leucine and isoleucine biosynthesis: 34, 12
- Nicotinate and nicotinamide metabolism: 34, 21
- Arginine and proline metabolism: 34, 16
- Pantothenate and CoA biosynthesis: 33, 18
- MAPK signaling pathway - yeast: 32, 12
- Pentose phosphate pathway: 31, 21
- Lysine biosynthesis: 31, 15
- Propanoate metabolism: 29, 22
- Autophagy - yeast: 28, 10
- Starch and sucrose metabolism: 26, 30
- Fructose and mannose metabolism: 24, 14
- Endocytosis: 24, 2
- Sphingolipid metabolism: 22, 14
- Histidine metabolism: 20, 13
- Lysine degradation: 19, 13
- Ubiquinone and other terpenoid-quinone biosynthesis: 19, 11
- beta-Alanine metabolism: 18, 12
- Galactose metabolism: 18, 13
- Sulfur metabolism: 17, 17
- Butanoate metabolism: 17, 8
- Phosphonate and phosphinate metabolism: 17, 3
- Pentose and glucuronate interconversions: 16, 11
- Mitophagy - yeast: 16, 1
- AGE-RAGE signaling pathway in diabetic complications: 16, 1
- Glycosylphosphatidylinositol (GPI)-anchor biosynthesis: 14, 9
- Folate biosynthesis: 13, 8
- Selenocompound metabolism: 13, 14
- Thiamine metabolism: 13, 11
- Porphyrin and chlorophyll metabolism: 13, 12
- Oxidative phosphorylation: 12, 10
- Riboflavin metabolism: 11, 10
- ABC transporters: 10, 2
- Longevity regulating pathway - multiple species: 9, 9
- Phagosome: 8, 1
- Biotin metabolism: 7, 4
- C5-Branched dibasic acid metabolism: 7, 3
- Synthesis and degradation of ketone bodies: 6, 2
- Meiosis - yeast: 5, 20
- Vitamin B6 metabolism: 4, 3
- RNA degradation: 4, 6
- Nitrogen metabolism: 4, 5
- Monobactam biosynthesis: 3, 3
- N-Glycan biosynthesis: 3, 3
- Taurine and hypotaurine metabolism: 3, 3
- Sulfur relay system: 3, 3
- Atrazine degradation: 2, 1
- Various types of N-glycan biosynthesis: 2, 8
- Other types of O-glycan biosynthesis: 2, 12
- Carbapenem biosynthesis: 2, 2
- Sesquiterpenoid and triterpenoid biosynthesis: 2, 1
- Cell cycle - yeast: 1, 3
- Mannose type O-glycan biosynthesis: 1, 5

Biomass reaction biomass pseudoreaction: 55.3 ATP + 55.3 H2O + lipid + protein + carbohydrate + RNA + DNA + cofactor + ion => 55.3 ADP + biomass + 55.3 H+ + 55.3 phosphate